Gut microbiome atlas model msp_0452: Naphthalene degradation
Organism: unclassified Clostridiales 5 (metagenomic species pangenome msp_0452)
3 reactions.
The model file names no subsystems; reactions are grouped by the subsystem or pathway that their identifiers have in BiGG, VMH, KEGG or MetaCyc, so a group may be only a fragment of its pathway.

- H2O + NAD + Salicylaldehyde => NADH + 2 H+ + SALC in the cytosol. salicylaldehyde:NAD+ oxidoreductase (EC 1.2.1.65, 1.2.1.-), no gene assigned.
- NADH + H+ + 1-Naphthaldehyde => NAD + 1-Naphthalenemethanol in the cytosol. alcohol:NAD+ oxidoreductase (EC 1.1.1.1), no gene assigned.
- NADH + H+ + 2-Naphthaldehyde => NAD + (2-Naphthyl)methanol in the cytosol. alcohol:NAD+ oxidoreductase (EC 1.1.1.1), no gene assigned.